A KEGG organism pathway
Organism: Anopheles maculipalpis (Eukaryotes > Animals > Insects > Diptera)
Derived from the reference map by orthology, which does not show that the pathway is active here.
Only part of this genome's gene assignments is listed here.

Reaction sequence 1
Step 1: 1-Phosphatidyl-D-myo-inositol => 1-Phosphatidyl-1D-myo-inositol 4-phosphate. ATP + 1-Phosphatidyl-D-myo-inositol <=> ADP + 1-Phosphatidyl-1D-myo-inositol 4-phosphate (R03361, EC 2.7.1.67). Catalysed by phosphatidylinositol 4-kinase A: Pi4KIIIalpha (126567736); phosphatidylinositol 4-kinase B: fwd (126561321).
Step 2: 1-Phosphatidyl-1D-myo-inositol 4-phosphate => 1-Phosphatidyl-D-myo-inositol 4,5-bisphosphate. ATP + 1-Phosphatidyl-1D-myo-inositol 4-phosphate <=> ADP + 1-Phosphatidyl-D-myo-inositol 4,5-bisphosphate (R03469, EC 2.7.1.68). Catalysed by 1-phosphatidylinositol-4-phosphate 5-kinase: PIP5K59B (126563934).
Step 3: 1-Phosphatidyl-D-myo-inositol 4,5-bisphosphate => D-myo-Inositol 1,4,5-trisphosphate. 1-Phosphatidyl-D-myo-inositol 4,5-bisphosphate + H2O <=> D-myo-Inositol 1,4,5-trisphosphate + 1,2-Diacyl-sn-glycerol (R03435, EC 3.1.4.11). Catalysed by phosphatidylinositol phospholipase C, gamma-1: sl (126567808); phosphatidylinositol phospholipase C, beta: norpA (126556828), Plc21C (126563840); phosphatidylinositol phospholipase C, epsilon: 126556600.
Step 4: D-myo-Inositol 1,4,5-trisphosphate => 1D-myo-Inositol 1,3,4,5-tetrakisphosphate. ATP + D-myo-Inositol 1,4,5-trisphosphate <=> ADP + 1D-myo-Inositol 1,3,4,5-tetrakisphosphate (R03433, EC 2.7.1.127). Catalysed by 1D-myo-inositol-triphosphate 3-kinase: IP3K1 (126564846), 126567011.

Reaction sequence 2
Step 1: 1D-myo-Inositol 1,3,4,5-tetrakisphosphate => 1D-myo-Inositol 1,3,4-trisphosphate. 1D-myo-Inositol 1,3,4,5-tetrakisphosphate + H2O <=> 1D-myo-Inositol 1,3,4-trisphosphate + Orthophosphate (R03430, EC 3.1.3.56). Catalysed by inositol polyphosphate 5-phosphatase INPP5A: 5PtaseI (126568131); inositol polyphosphate 5-phosphatase INPP5J/K: 126568078.
Step 2: 1D-myo-Inositol 1,3,4-trisphosphate => D-myo-Inositol 3,4-bisphosphate. 1D-myo-Inositol 1,3,4-trisphosphate + H2O <=> D-myo-Inositol 3,4-bisphosphate + Orthophosphate (R03427, EC 3.1.3.57). Catalysed by inositol polyphosphate 1-phosphatase: Ipp (126558676).
Step 3: D-myo-Inositol 3,4-bisphosphate => 1D-myo-Inositol 3-phosphate. D-myo-Inositol 3,4-bisphosphate + H2O <=> 1D-myo-Inositol 3-phosphate + Orthophosphate (R04372, EC 3.1.3.66). Catalysed by inositol polyphosphate-4-phosphatase: 126566766.
Step 4: 1D-myo-Inositol 3-phosphate => myo-Inositol. 1D-myo-Inositol 3-phosphate + H2O <=> myo-Inositol + Orthophosphate (R01187, EC 3.1.3.25). Catalysed by myo-inositol-1(or 4)-monophosphatase: 126556258, 126563671.

Reaction sequence 3 (genes listed for only part of it)
Step 1: 1D-myo-Inositol 1,3,4-trisphosphate => 1D-myo-Inositol 1,3,4,6-tetrakisphosphate. Reaction R03429.
Step 2: 1D-myo-Inositol 1,3,4,6-tetrakisphosphate => 1D-myo-Inositol 1,3,4,5,6-pentakisphosphate. ATP + 1D-myo-Inositol 1,3,4,6-tetrakisphosphate <=> ADP + 1D-myo-Inositol 1,3,4,5,6-pentakisphosphate (R03478, EC 2.7.1.140). Catalysed by inositol-polyphosphate multikinase: 126559935, 126568230.
Step 3: 1D-myo-Inositol 1,3,4,5,6-pentakisphosphate => Phytic acid. Phytic acid + ADP <=> 1D-myo-Inositol 1,3,4,5,6-pentakisphosphate + ATP (R05202, EC 2.7.1.158). Catalysed by inositol-pentakisphosphate 2-kinase: Ipk1 (126564410).

Further reactions
  1-Phosphatidyl-D-myo-inositol => Inositol 1-phosphate. 1-Phosphatidyl-D-myo-inositol + H2O <=> Inositol 1-phosphate + 1,2-Diacyl-sn-glycerol (R03332, EC 3.1.4.11). Catalysed by phosphatidylinositol phospholipase C, gamma-1: sl; phosphatidylinositol phospholipase C, beta: norpA, Plc21C; phosphatidylinositol phospholipase C, epsilon: 126556600.
  Inositol 1-phosphate => myo-Inositol. Inositol 1-phosphate + H2O <=> myo-Inositol + Orthophosphate (R01185, EC 3.1.3.25). Catalysed by myo-inositol-1(or 4)-monophosphatase: 126556258, 126563671.
  3-Oxopropanoate => Acetyl-CoA. 3-Oxopropanoate + CoA + NAD+ <=> Acetyl-CoA + CO2 + NADH + H+ (R00705, EC 1.2.1.18, 1.2.1.27). Catalysed by malonate-semialdehyde dehydrogenase (acetylating) / methylmalonate-semialdehyde dehydrogenase: 126557736.
  3-Oxopropanoate => Acetyl-CoA. 3-Oxopropanoate + CoA + NADP+ <=> Acetyl-CoA + CO2 + NADPH + H+ (R00706, EC 1.2.1.18). Catalysed by malonate-semialdehyde dehydrogenase (acetylating) / methylmalonate-semialdehyde dehydrogenase: 126557736.
  Glycerone phosphate => D-Glyceraldehyde 3-phosphate. D-Glyceraldehyde 3-phosphate <=> Glycerone phosphate (R01015, EC 5.3.1.1). Catalysed by triosephosphate isomerase (TIM): Tpi (126558887).
  myo-Inositol => D-Glucuronate. myo-Inositol + Oxygen <=> D-Glucuronate + H2O (R01184, EC 1.13.99.1). Catalysed by inositol oxygenase: 126558687.
  myo-Inositol => 1-Phosphatidyl-D-myo-inositol. CDP-diacylglycerol + myo-Inositol <=> CMP + 1-Phosphatidyl-D-myo-inositol (R01802, EC 2.7.8.11). Catalysed by CDP-diacylglycerol--inositol 3-phosphatidyltransferase: Pis (126558981).
  1-Phosphatidyl-D-myo-inositol => 1-Phosphatidyl-1D-myo-inositol 3-phosphate. ATP + 1-Phosphatidyl-D-myo-inositol <=> ADP + 1-Phosphatidyl-1D-myo-inositol 3-phosphate (R03362, EC 2.7.1.137, 2.7.1.154). Catalysed by phosphatidylinositol 3-kinase: Pi3K59F (126561601); phosphatidylinositol-4-phosphate 3-kinase: Pi3K68D (126568653).
  1-Phosphatidyl-D-myo-inositol 4,5-bisphosphate => 1-Phosphatidyl-1D-myo-inositol 4-phosphate. 1-Phosphatidyl-D-myo-inositol 4,5-bisphosphate + H2O <=> 1-Phosphatidyl-1D-myo-inositol 4-phosphate + Orthophosphate (R04404, EC 3.1.3.36). Catalysed by inositol polyphosphate 5-phosphatase INPP5B/F: Ocrl (126568821); inositol polyphosphate 5-phosphatase INPP5E: INPP5E (126561656); synaptojanin: Synj (126567805).
  1-Phosphatidyl-1D-myo-inositol 4-phosphate => 1-Phosphatidyl-1D-myo-inositol 3,4-bisphosphate. ATP + 1-Phosphatidyl-1D-myo-inositol 4-phosphate <=> ADP + 1-Phosphatidyl-1D-myo-inositol 3,4-bisphosphate (R05795, EC 2.7.1.154). Catalysed by phosphatidylinositol-4-phosphate 3-kinase: Pi3K68D.
  1-Phosphatidyl-1D-myo-inositol 3,4-bisphosphate => 1-Phosphatidyl-1D-myo-inositol 3-phosphate. 1-Phosphatidyl-1D-myo-inositol 3,4-bisphosphate + H2O <=> 1-Phosphatidyl-1D-myo-inositol 3-phosphate + Orthophosphate (R07299, EC 3.1.3.66). Catalysed by inositol polyphosphate-4-phosphatase: 126566766.
  1-Phosphatidyl-1D-myo-inositol 3-phosphate => 1-Phosphatidyl-1D-myo-inositol 3,5-bisphosphate. ATP + 1-Phosphatidyl-1D-myo-inositol 3-phosphate <=> ADP + 1-Phosphatidyl-1D-myo-inositol 3,5-bisphosphate (R05802, EC 2.7.1.150). Catalysed by 1-phosphatidylinositol-3-phosphate 5-kinase: fab1 (126561311).
  1-Phosphatidyl-1D-myo-inositol 3,5-bisphosphate => 1-Phosphatidyl-1D-myo-inositol 5-phosphate. 1-Phosphatidyl-1D-myo-inositol 3,5-bisphosphate + H2O <=> 1-Phosphatidyl-1D-myo-inositol 5-phosphate + Orthophosphate (R10928, EC 3.1.3.95). Catalysed by myotubularin-related protein 1/2: mtm (126564378); myotubularin-related protein 3/4: 126556627; myotubularin-related protein 6/7/8: Mtmr6 (126561765); myotubularin-related protein 14: EDTP (126565811).
  1-Phosphatidyl-D-myo-inositol 4,5-bisphosphate => Phosphatidylinositol-3,4,5-trisphosphate. ATP + 1-Phosphatidyl-D-myo-inositol 4,5-bisphosphate <=> ADP + Phosphatidylinositol-3,4,5-trisphosphate (R04545, EC 2.7.1.153). Catalysed by phosphatidylinositol-4,5-bisphosphate 3-kinase catalytic subunit alpha/beta/delta: Pi3K92E (126567510).
  Phosphatidylinositol-3,4,5-trisphosphate => 1-Phosphatidyl-1D-myo-inositol 3,4-bisphosphate. Phosphatidylinositol-3,4,5-trisphosphate + H2O <=> 1-Phosphatidyl-1D-myo-inositol 3,4-bisphosphate + Orthophosphate (R09827, EC 3.1.3.36). Catalysed by inositol polyphosphate 5-phosphatase INPP5B/F: Ocrl; inositol polyphosphate 5-phosphatase INPP5E: INPP5E; synaptojanin: Synj.
  1-Phosphatidyl-1D-myo-inositol 3,5-bisphosphate => 1-Phosphatidyl-1D-myo-inositol 3-phosphate. 1-Phosphatidyl-1D-myo-inositol 3,5-bisphosphate + H2O <=> 1-Phosphatidyl-1D-myo-inositol 3-phosphate + Orthophosphate (R12124, EC 3.1.3.-). Catalysed by phosphatidylinositol 3,5-bisphosphate 5-phosphatase: FIG4 (126557079).
  1-Phosphatidyl-1D-myo-inositol 4-phosphate => 1-Phosphatidyl-D-myo-inositol. 1-Phosphatidyl-1D-myo-inositol 4-phosphate + H2O <=> 1-Phosphatidyl-D-myo-inositol + Orthophosphate (R11680, EC 3.1.3.-). Catalysed by phosphatidylinositol 4-phosphatase: Sac1 (126556846); phosphatidylinositol 4-phosphatase: sp3 (126567435).
  D-myo-Inositol 1,4,5-trisphosphate => 1D-myo-Inositol 1,4-bisphosphate. D-myo-Inositol 1,4,5-trisphosphate + H2O <=> 1D-myo-Inositol 1,4-bisphosphate + Orthophosphate (R03394, EC 3.1.3.56). Catalysed by inositol polyphosphate 5-phosphatase INPP5A: 5PtaseI; inositol polyphosphate 5-phosphatase INPP5J/K: 126568078.
  1D-myo-Inositol 1,4-bisphosphate => myo-Inositol 4-phosphate. 1D-myo-Inositol 1,4-bisphosphate + H2O <=> myo-Inositol 4-phosphate + Orthophosphate (R03393, EC 3.1.3.57). Catalysed by inositol polyphosphate 1-phosphatase: Ipp.
  myo-Inositol 4-phosphate => myo-Inositol. myo-Inositol 4-phosphate + H2O <=> myo-Inositol + Orthophosphate (R01186, EC 3.1.3.25). Catalysed by myo-inositol-1(or 4)-monophosphatase: 126556258, 126563671.
  D-myo-Inositol 1,4,5-trisphosphate => 1D-myo-Inositol 1,4,5,6-tetrakisphosphate. ATP + D-myo-Inositol 1,4,5-trisphosphate <=> ADP + 1D-myo-Inositol 1,4,5,6-tetrakisphosphate (R05800, EC 2.7.1.151). Catalysed by inositol-polyphosphate multikinase: 126559935, 126568230.
  1D-myo-Inositol 1,4,5,6-tetrakisphosphate => 1D-myo-Inositol 1,3,4,5,6-pentakisphosphate. ATP + 1D-myo-Inositol 1,4,5,6-tetrakisphosphate <=> ADP + 1D-myo-Inositol 1,3,4,5,6-pentakisphosphate (R05801, EC 2.7.1.151). Catalysed by inositol-polyphosphate multikinase: 126559935, 126568230.
  1D-myo-Inositol 1,3,4,5-tetrakisphosphate => D-myo-Inositol 1,4,5-trisphosphate. 1D-myo-Inositol 1,3,4,5-tetrakisphosphate + H2O <=> D-myo-Inositol 1,4,5-trisphosphate + Orthophosphate (R03434, EC 3.1.3.62). Catalysed by multiple inositol-polyphosphate phosphatase / 2,3-bisphosphoglycerate 3-phosphatase: Mipp2 (126557992), Mipp1 (126562150).
  Phytic acid => 1-Diphosinositol pentakisphosphate. ATP + Phytic acid <=> ADP + 1-Diphosinositol pentakisphosphate (R05799, EC 2.7.4.24). Catalysed by inositol-hexakisphosphate/diphosphoinositol-pentakisphosphate 1-kinase: l(1)G0196 (126567542).
  1-Diphosinositol pentakisphosphate => 1D-myo-Inositol 1,5-bis(diphosphate) 2,3,4,6-tetrakisphosphate. ATP + 1-Diphosinositol pentakisphosphate <=> ADP + 1D-myo-Inositol 1,5-bis(diphosphate) 2,3,4,6-tetrakisphosphate (R10548, EC 2.7.4.21). Catalysed by inositol-hexakisphosphate 5-kinase: Ip6k (126568799).
  Phytic acid => 5-PP-InsP5. ATP + Phytic acid <=> ADP + 5-PP-InsP5 (R09087, EC 2.7.4.21). Catalysed by inositol-hexakisphosphate 5-kinase: Ip6k.
  5-PP-InsP5 => 1D-myo-Inositol 1,5-bis(diphosphate) 2,3,4,6-tetrakisphosphate. ATP + 5-PP-InsP5 <=> ADP + 1D-myo-Inositol 1,5-bis(diphosphate) 2,3,4,6-tetrakisphosphate (R08964, EC 2.7.4.24). Catalysed by inositol-hexakisphosphate/diphosphoinositol-pentakisphosphate 1-kinase: l(1)G0196.
  D-Glucose 6-phosphate <=> 1D-myo-Inositol 3-phosphate (R07324, EC 5.5.1.4). Catalysed by myo-inositol-1-phosphate synthase: Inos (126556040).

This pathway is Inositol phosphate metabolism - Anopheles maculipalpis.
KEGG pathway amap00562
Class: Metabolism > Carbohydrate metabolism

Modules complete in this genome
  Inositol phosphate metabolism, PI=> PIP2 => Ins(1,4,5)P3 => Ins(1,3,4,5)P4 (M00130)
  Inositol phosphate metabolism, Ins(1,3,4,5)P4 => Ins(1,3,4)P3 => myo-inositol (M00131)
